Sec pathway in Chryseolinea soli KIS68-18

Genome GCF_003589925.1 (Bacteroidota); 7 of 9 orthologous groups present.

- SecA, Preprotein translocase subunit SecA (COG0653): D4L85_RS09965 (WP_119754176.1, 1122 aa)
- SecE, Preprotein translocase subunit SecE (COG0690): D4L85_RS12035 (WP_119754537.1, 63 aa)
- SecG, Protein translocase subunit SecG (COG1314): D4L85_RS22950 (WP_119756502.1, 118 aa)
- SecY, Preprotein translocase subunit SecY (COG0201): D4L85_RS06110 (WP_119753477.1, 438 aa)
- Srp, Signal recognition particle GTPase Srp/Ffh (COG0541): D4L85_RS18510 (WP_119755695.1, 443 aa)
- FtsY, Signal recognition particle GTPase FtsY (COG0552): D4L85_RS09675 (WP_119754125.1, 321 aa)
- YidC, Membrane protein insertase Oxa1/YidC/SpoIIIJ (COG0706): D4L85_RS26235 (WP_119757089.1, 604 aa)
Not found in this genome: SecB (COG1952), Oxa1 (COG1422)
